Adenosylcobalamin biosynthesis in Brenneria rubrifaciens

Class: Cofactor biosynthesis. Proteins placed by automatic annotation (unreviewed entries).

Sub-pathway: cob(II)yrinate a,c-diamide from sirohydrochlorin (anaerobic route)
Step 6 of 10: cobalt-precorrin-5B (C(1))-methyltransferase (EC 2.1.1.195). Genes: cbiD (EH207_06480, A0A4P8QSW6)
  Co-precorrin-5B + S-adenosyl-L-methionine = Co-precorrin-6A + S-adenosyl-L-homocysteine [RHEA:26285]
Step 10 of 10: cobyrinate a,c-diamide synthase (glutamine-hydrolyzing) (EC 6.3.5.11). Genes: cbiA (EH207_06465, A0A4P8QM03)
  cob(II)yrinate + 2 L-glutamine + 2 ATP + 2 H2O = cob(II)yrinate a,c diamide + 2 L-glutamate + 2 ADP + 2 phosphate + 2 H(+) [RHEA:26289]

Sub-pathway: adenosylcobalamin from cob(II)yrinate a,c-diamide
Step 2 of 7: corrinoid adenosyltransferase (EC 2.5.1.17). Genes: cobO (EH207_08985, A0A4P8QNW1)
  2 cob(II)alamin + reduced [electron-transfer flavoprotein] + 2 ATP = 2 adenosylcob(III)alamin + 2 triphosphate + oxidized [electron-transfer flavoprotein] + 3 H(+) [RHEA:28671]
  2 cob(II)yrinate a,c diamide + reduced [electron-transfer flavoprotein] + 2 ATP = 2 adenosylcob(III)yrinate a,c-diamide + 2 triphosphate + oxidized [electron-transfer flavoprotein] + 3 H(+) [RHEA:11528]
Step 5 of 7: adenosylcobinamide-phosphate guanylyltransferase (EC 2.7.7.62); adenosylcobinamide kinase (EC 2.7.1.156). Genes: EH207_06530 (A0A4P8QXQ1)
  adenosylcob(III)inamide phosphate + GTP + H(+) = adenosylcob(III)inamide-GDP + diphosphate [RHEA:22712]
  adenosylcob(III)inamide + GTP = adenosylcob(III)inamide phosphate + GDP + H(+) [RHEA:15765]
  adenosylcob(III)inamide + ATP = adenosylcob(III)inamide phosphate + ADP + H(+) [RHEA:15769]
Step 7 of 7: adenosylcobinamide-GDP ribazoletransferase (EC 2.7.8.26). Genes: cobS (EH207_06535, A0A4P8QVJ2)
  alpha-ribazole + adenosylcob(III)inamide-GDP = adenosylcob(III)alamin + GMP + H(+) [RHEA:16049]
  alpha-ribazole 5'-phosphate + adenosylcob(III)inamide-GDP = adenosylcob(III)alamin 5'-phosphate + GMP + H(+) [RHEA:23560]

Sub-pathway: precorrin-2 from uroporphyrinogen III
Step 1 of 1: uroporphyrinogen-III C-methyltransferase (EC 2.1.1.107); precorrin-2 dehydrogenase (EC 1.3.1.76); sirohydrochlorin ferrochelatase (EC 4.99.1.4). Genes: cobA (EH207_13520, A0A4P8R1B7)
  uroporphyrinogen III + 2 S-adenosyl-L-methionine = precorrin-2 + 2 S-adenosyl-L-homocysteine + H(+) [RHEA:32459]
  precorrin-2 + NAD(+) = sirohydrochlorin + NADH + 2 H(+) [RHEA:15613]
  siroheme + 2 H(+) = sirohydrochlorin + Fe(2+) [RHEA:24360]

Not placed at a step:
Member: threonine-phosphate decarboxylase (EC 4.1.1.81). Genes: EH207_06455 (A0A4P8QS59)
  O-phospho-L-threonine + H(+) = (R)-1-aminopropan-2-yl phosphate + CO2 [RHEA:11492]
Other members. Genes: EH207_06520 (A0A4P8QM12), EH207_06495 (A0A4P8QMI4), EH207_06490 (A0A4P8QP44), EH207_06505 (A0A4P8QRM3), EH207_06510 (A0A4P8QS66), EH207_06485 (A0A4P8QVI2), EH207_06475 (A0A4P8QXP2), cobD (EH207_06470, A0A4V1F9N4), cobQ (EH207_06525, A0A4V1F9N5)
